Fumigatus_GEM (panAsp-GEM): genome-scale metabolic model of Aspergillus fumigatus

The model has 3621 reactions, 4046 metabolites and 1444 genes. Metabolites by compartment: cytoplasm 1494, mitochondrion 872, extracellular 485, nucleus 477, peroxisome 322, endoplasmic_reticulum 302, lipid_particle 46, vacuole 30, golgi 18.
The model file names no subsystems; reactions are grouped by the subsystem or pathway that their identifiers have in BiGG, VMH, KEGG or MetaCyc, so a group may be only a fragment of its pathway.

Subsystems (reactions, genes):
- Reactions with no subsystem: 1247, 870
- Transport: 398, 2
- Exchange and demand reactions: 251, 0
- Tyrosine metabolism: 69, 35
- Cofactor and Prosthetic Group Biosynthesis: 67, 64
- Nucleotide Salvage Pathway: 64, 30
- Metabolism of xenobiotics by cytochrome P450: 51, 20
- Arginine and proline metabolism: 49, 57
- Alternate Carbon Metabolism: 47, 65
- Tryptophan metabolism: 33, 36
- Fatty acid biosynthesis: 32, 23
- Glycerophospholipid metabolism: 31, 29
- Sphingolipid metabolism: 29, 34
- Fructose and mannose metabolism: 27, 58
- Glycolysis / Gluconeogenesis: 25, 30
- Methionine Metabolism: 25, 19
- Tyrosine, Tryptophan, and Phenylalanine Metabolism: 25, 33
- Glycerolipid metabolism: 24, 33
- Nitrogen metabolism: 23, 18
- Valine, leucine, and isoleucine metabolism: 23, 24
- N-Glycan biosynthesis: 23, 17
- Purine metabolism: 22, 21
- Histidine metabolism: 22, 16
- alpha-Linolenic acid metabolism: 22, 8
- Cell Envelope Biosynthesis: 20, 16
- Pentose phosphate pathway: 19, 20
- Inositol phosphate metabolism: 19, 15
- Drug metabolism - cytochrome P450: 19, 21
- Pyrimidine metabolism: 18, 5
- Pyruvate metabolism: 18, 25
- Glycine, serine and threonine metabolism: 17, 26
- Purine and Pyrimidine Biosynthesis: 16, 13
- Valine, leucine and isoleucine degradation: 16, 20
- Lysine biosynthesis: 16, 6
- Starch and sucrose metabolism: 15, 45
- Cysteine Metabolism: 15, 20
- Pantothenate and CoA biosynthesis: 15, 17
- Membrane Lipid Metabolism: 15, 12
- Steroid biosynthesis: 15, 22
- Citric Acid Cycle: 15, 17
- Glutathione metabolism: 14, 23
- Phenylalanine, tyrosine and tryptophan biosynthesis: 14, 11
- Steroid hormone biosynthesis: 14, 5
- Pentose and glucuronate interconversions: 14, 17
- Phenylalanine metabolism: 13, 11
- Galactose metabolism: 13, 18
- Arachidonic acid metabolism: 13, 5
- Glycine and Serine Metabolism: 12, 12
- Glutamate metabolism: 12, 16
- Alanine and Aspartate Metabolism: 11, 12
- Citrate cycle (TCA cycle): 11, 11
- Cysteine and methionine metabolism: 11, 9
- Propanoate metabolism: 11, 9
- Selenoamino acid metabolism: 11, 8
- Ether lipid metabolism: 11, 17
- Valine, leucine and isoleucine biosynthesis: 11, 5
- Amino sugar and nucleotide sugar metabolism: 10, 34
- Porphyrin and chlorophyll metabolism: 10, 7
- Terpenoid backbone biosynthesis: 10, 8
- Folate Metabolism: 10, 11
- Biosynthesis of unsaturated fatty acids: 10, 6
- Anaplerotic Reactions: 10, 7
- Lysine metabolism: 9, 9
- Benzoate degradation: 9, 7
- Folate biosynthesis: 9, 9
- Taurine and hypotaurine metabolism: 9, 7
- Riboflavin metabolism: 9, 12
- Thiamine metabolism: 9, 11
- Threonine and Lysine Metabolism: 9, 9
- Nucleotides: 9, 9
- TETRAHYDROBIOPTERIN METABOLISM: 9, 2
- beta-Alanine metabolism: 8, 12
- Aminosugar metabolism: 8, 9
- Selenocompound metabolism: 8, 7
- Naphthalene degradation: 8, 7
- Geraniol degradation: 8, 6
- Butanoate metabolism: 7, 10
- Aromatic Compounds Degradation, B Ketoadipate pathway: 7, 2
- ANDROGEN AND ESTROGEN SYNTHESIS AND METABOLISM: 7, 4
- Cyanoamino acid metabolism: 7, 19
- Ethylbenzene degradation: 7, 2
- Drug metabolism - other enzymes: 7, 6
- Biotin metabolism: 7, 8
- Other Amino Acid Metabolism: 6, 9
- Fatty acid elongation: 6, 5
- Biosynthesis of steroids: 6, 9
- Ubiquinone and other terpenoid-quinone biosynthesis: 6, 20
- NAD Metabolism: 6, 7
- Penicillin and cephalosporin biosynthesis: 6, 5
- Anthocyanin biosynthesis: 6, 19
- Methane metabolism: 6, 5
- Urea cycle/amino group metabolism: 6, 5
- Glyoxylate Metabolism: 6, 6
- One carbon pool by folate: 5, 5
- Phosphonate and phosphinate metabolism: 5, 4
- Fatty Acid Degradation: 5, 5
- Chloroalkane and chloroalkene degradation: 5, 8
- Aminobenzoate degradation: 5, 12
- Glycosylphosphatidylinositol (GPI)-anchor biosynthesis: 5, 6
- Limonene and pinene degradation: 5, 5
- Indole alkaloid biosynthesis: 5, 3
- Lysine degradation: 5, 8
- NAD Biosynthesis: 4, 3
- Nicotinate and nicotinamide metabolism: 4, 2
- chanoclavine I aldehyde biosynthesis: 4, 2
- Phenylpropanoid biosynthesis: 4, 1
- Steroid Metabolism: 4, 1
- D-arg and D-orn metabolism: 4, 3
- Fatty Acid Metabolism: 4, 6
- adenosylcobalamin biosynthesis II (aerobic): 4, 1
- Sterol Metabolism: 4, 5
- Synthesis and degradation of ketone bodies: 4, 4
- Oxidative Phosphorylation: 4, 3
- Alanine, aspartate and glutamate metabolism: 3, 10
- Vitamin B6 metabolism: 3, 2
- Sulfite metabolism: 3, 2
- Caprolactam degradation: 3, 3
- Aromatic Acid Breakdown: 3, 2
- Alkaloid biosynthesis II: 3, 7
- Glycosphingolipid biosynthesis - ganglio series: 3, 10
- N-methyl-Δ1-pyrrolinium cation biosynthesis: 3, 7
- Styrene degradation: 3, 10
- Linoleic acid metabolism: 3, 3
- Caffeine metabolism: 3, 2
- Retinol metabolism: 3, 2
- Glyoxylate and dicarboxylate metabolism: 3, 1
- Cholesterol metabolism: 3, 3
- Fatty acid synthesis: 3, 3
- ROS Detoxification: 3, 5
- Central Metabolism: 3, 4
- Tropane, piperidine and pyridine alkaloid biosynthesis: 3, 7
- Cell wall: 2, 4
- o-diquinones biosynthesis: 2, 3
- guaiacol biosynthesis: 2, 3
- Ubiquinone Biosynthesis: 2, 1
- starch degradation III: 2, 1
- Urea cycle and metabolism of amino groups: 2, 5
- Isoquinoline alkaloid biosynthesis: 2, 3
- C5-Branched dibasic acid metabolism: 2, 4
- Primary bile acid biosynthesis: 2, 5
- Biosynthesis of ansamycins: 2, 6
- Various types of N-glycan biosynthesis: 2, 2
- Mannitol Metabolism: 2, 1
- Sesquiterpenoid and triterpenoid biosynthesis: 2, 1
- Carotenoid biosynthesis: 2, 3
- fumigaclavine biosynthesis: 2, 1
- fumitremorgin C biosynthesis: 2, 2
- beta-alanine biosynthesis II: 2, 3
- Cofactor biosynthesis: Folate biosynthesis: 2, 2
- Methylglyoxal Metabolism: 2, 4
- Sterol Biosynthesis: 2, 2
- Aflatoxin biosynthesis: 2, 1
- Glycolysis / Gluconeogenesis;Alanine and aspartate metabolism: 2, 6
- Flavonoid biosynthesis: 2, 1
- Sulfur metabolism: 2, 1
- Lipoic acid metabolism: 2, 2
- Inorganic Ion Transport and Metabolism: 1, 1
- Glycolysis / Gluconeogenesis;Pyruvate metabolism: 1, 3
- superpathway of hexitol degradation (bacteria): 1, 1
- Atrazine degradation: 1, 2
- Aromatic Compounds Degradation, Toluene Pathway: 1, 0
- Carbon fixation in photosynthetic organisms: 1, 1
- Nucleotide sugar metabolism: 1, 0
- Transport, extracellular: 1, 1
- VITAMIN A METABOLISM: 1, 5
- Alternate Carbon and Nitrogen source, Amines and Polyamines Metabolism: 1, 2
- Amino acids and related molecules: 1, 1
- Ascorbate and aldarate metabolism: 1, 3
- Fatty acid elongation in mitochondria: 1, 1
- Fatty acid oxidation: 1, 1
- Chlorocyclohexane and chlorobenzene degradation: 1, 1
- oleate beta-oxidation (isomerase-dependent, yeast): 1, 1
- lactose degradation II: 1, 6
- Stilbene, coumarine and lignin biosynthesis: 1, 17
- formaldehyde oxidation II (glutathione-dependent): 1, 1
- glycine betaine biosynthesis IV (from glycine): 1, 0
- Glycosaminoglycan degradation: 1, 1
- L-cysteine biosynthesis III (from L-homocysteine): 1, 1
- D-glucuronate degradation II: 1, 0
- fumitremorgin A biosynthesis: 1, 1
- Amino Acid Metabolism: 1, 1
- UREA CYCLE: 1, 1
- Lipids: 1, 2
- Complex Alcohol Metabolism: 1, 5
- Glycine, serine and threonine metabolism;Lysine biosynthesis: 1, 1
- Biomass and maintenance functions: 1, 14
- homolactic fermentation: 1, 1
- Glutamate metabolism;Nitrogen metabolism;Arginine and proline metabolism: 1, 1
- colanic acid building blocks biosynthesis: 1, 2
- Other function: 1, 1
- Aminosugars metabolism: 1, 1
- NAD/NADH phosphorylation and dephosphorylation: 1, 1
- Glycolysis / Gluconeogenesis;Carbon fixation: 1, 1
- TCA cycle: 1, 1
- Carbon fixation: 1, 2
- Nucleotide interconversion: 1, 1
- CoA Biosynthesis: 1, 1
- Xylose Metabolism: 1, 1
- Inositol Metabolism: 1, 1
- Pyrimidine Biosynthesis: 1, 0
- Carbohydrates and related molecules: 1, 1

Biomass reaction Biomass pseudoreaction: 17.7369 ATP + 0.428 Carbohydrate + 0.099 Lipid + 0.3 protein + 0.006 deoxyribonucleic acids + 0.037 ribonucleic acids + 0.066 Cofactor + 17.7369 H2O => biomass + 17.7369 ADP + 17.7369 phosphate